Protein glycosylation in Polynucleobacter meluiroseus

Class: Protein modification. Proteins placed by automatic annotation (unreviewed entries).

Other members. Genes: SAMN06295945_0260 (A0A240E099)
